AGORA2 Pseudoramibacter alactolyticus ATCC 23263: Fatty acid synthesis
Organism: Pseudoramibacter alactolyticus ATCC 23263
106 reactions and 20 genes.
Reactions are grouped by the subsystem they have in other AGORA2 strains.

1. 3-oxoacyl-[acyl-carrier-protein] synthase (n-C10:0) (3OAS100), EC 2.3.1.41
   H+ + Malonyl-[acyl-carrier protein] + Octanoyl-ACP (n-C8:0ACP) => 3-Oxodecanoyl-[acyl-carrier protein] + acyl carrier protein + CO2  (cytoplasm)
   Genes: (g.3589.peg.786 and g.3589.peg.384) or g.3589.peg.1414

2. 3-oxoacyl-[acyl-carrier-protein] reductase (n-C10:0) (3OAR100), EC 1.1.1.100
   3-Oxodecanoyl-[acyl-carrier protein] + H+ + NADPH <=> (R)-3-Hydroxydecanoyl-[acyl-carrier protein] + NADP+  (cytoplasm)
   Genes: g.3589.peg.2447 or g.3589.peg.383 or g.3589.peg.1934 or g.3589.peg.1180 or g.3589.peg.119 or g.3589.peg.787 or g.3589.peg.1737

3. 10-methyl-undecanoyl-ACPmalonyl-[acyl-carrier-protein] C-acyltransferase (decarboxylating) (3OAS10M11), EC 2.3.1.41
   10-methyl-undecanoyl-ACP + H+ + Malonyl-[acyl-carrier protein] => 12-methyl-3-oxo-tridecanoyl-ACP + acyl carrier protein + CO2  (cytoplasm)
   Genes: g.3589.peg.384 and g.3589.peg.786

4. 12-methyl-3-oxo-tridecanoyl-ACPNADP+ oxidoreductase (3OAR12M13), EC 1.1.1.100
   12-methyl-3-oxo-tridecanoyl-ACP + H+ + NADPH <=> 12-methyl-3-hydroxy-tridecanoyl-ACP + NADP+  (cytoplasm)
   Genes: g.3589.peg.2447 or g.3589.peg.383 or g.3589.peg.1934 or g.3589.peg.1180 or g.3589.peg.119 or g.3589.peg.787 or g.3589.peg.1737

5. 3-oxoacyl-[acyl-carrier-protein] synthase (n-C12:0) (3OAS120), EC 2.3.1.41
   Decanoyl-ACP (n-C10:0ACP) + H+ + Malonyl-[acyl-carrier protein] => 3-Oxododecanoyl-[acyl-carrier protein] + acyl carrier protein + CO2  (cytoplasm)
   Genes: (g.3589.peg.786 and g.3589.peg.384) or g.3589.peg.1414

6. 3-oxoacyl-[acyl-carrier-protein] reductase (n-C12:0) (3OAR120), EC 1.1.1.100
   3-Oxododecanoyl-[acyl-carrier protein] + H+ + NADPH <=> (R)-3-Hydroxydodecanoyl-[acyl-carrier protein] + NADP+  (cytoplasm)
   Genes: g.3589.peg.1180 or g.3589.peg.1737 or g.3589.peg.787 or g.3589.peg.119 or g.3589.peg.2447 or g.3589.peg.1934 or g.3589.peg.383

7. 12-methyl-tridecanoyl-ACPmalonyl-[acyl-carrier-protein] C-acyltransferase (decarboxylating) (3OAS12M13), EC 2.3.1.41
   12-methyl-tridecanoyl-ACP + H+ + Malonyl-[acyl-carrier protein] => 14-methyl-3-oxo-pentadecanoyl-ACP + acyl carrier protein + CO2  (cytoplasm)
   Genes: g.3589.peg.384 and g.3589.peg.786

8. 14-methyl-3-oxo-pentadecanoyl-ACPNADP+ oxidoreductase (3OAR14M15), EC 1.1.1.100
   14-methyl-3-oxo-pentadecanoyl-ACP + H+ + NADPH <=> 14-methyl-3-hydroxy-pentadecanoyl-ACP + NADP+  (cytoplasm)
   Genes: g.3589.peg.1180 or g.3589.peg.1737 or g.3589.peg.119 or g.3589.peg.787 or g.3589.peg.2447 or g.3589.peg.1934 or g.3589.peg.383

9. 3-oxoacyl-[acyl-carrier-protein] synthase (n-C14:0) (3OAS140), EC 2.3.1.41
   Dodecanoyl-ACP (n-C12:0ACP) + H+ + Malonyl-[acyl-carrier protein] => 3-Oxotetradecanoyl-[acyl-carrier protein] + acyl carrier protein + CO2  (cytoplasm)
   Genes: (g.3589.peg.384 and g.3589.peg.786) or g.3589.peg.1414

10. 3-oxoacyl-[acyl-carrier-protein] reductase (n-C14:0) (3OAR140), EC 1.1.1.100
   3-Oxotetradecanoyl-[acyl-carrier protein] + H+ + NADPH <=> (R)-3-Hydroxytetradecanoyl-[acyl-carrier protein] + NADP+  (cytoplasm)
   Genes: g.3589.peg.1934 or g.3589.peg.383 or g.3589.peg.2447 or g.3589.peg.1737 or g.3589.peg.119 or g.3589.peg.787 or g.3589.peg.1180

11. 3-oxoacyl-[acyl-carrier-protein] synthase (n-C16:0) (3OAS160), EC 2.3.1.41
   H+ + Malonyl-[acyl-carrier protein] + Myristoyl-ACP (n-C14:0ACP) => 3-Oxohexadecanoyl-[acyl-carrier protein] + acyl carrier protein + CO2  (cytoplasm)
   Genes: (g.3589.peg.786 and g.3589.peg.384) or g.3589.peg.1414

12. 3-oxoacyl-[acyl-carrier-protein] reductase (n-C16:0) (3OAR160), EC 1.1.1.100
   3-Oxohexadecanoyl-[acyl-carrier protein] + H+ + NADPH <=> R-3-hydroxypalmitoyl-[acyl-carrier protein] + NADP+  (cytoplasm)
   Genes: g.3589.peg.383 or g.3589.peg.1934 or g.3589.peg.2447 or g.3589.peg.119 or g.3589.peg.787 or g.3589.peg.1737 or g.3589.peg.1180

13. 3-oxoacyl-[acyl-carrier-protein] synthase (n-C18:0) (3OAS180), EC 2.3.1.41
   H+ + Malonyl-[acyl-carrier protein] + Palmitoyl-ACP (n-C16:0ACP) => 3-Oxooctadecanoyl-[acyl-carrier protein] + acyl carrier protein + CO2  (cytoplasm)
   Genes: g.3589.peg.786 and g.3589.peg.384

14. 3-oxoacyl-[acyl-carrier-protein] reductase (n-C18:0) (3OAR180), EC 1.1.1.100
   3-Oxooctadecanoyl-[acyl-carrier protein] + H+ + NADPH <=> (R)-3-Hydroxyoctadecanoyl-[acyl-carrier protein] + NADP+  (cytoplasm)
   Genes: g.3589.peg.1934 or g.3589.peg.383 or g.3589.peg.2447 or g.3589.peg.1737 or g.3589.peg.119 or g.3589.peg.787 or g.3589.peg.1180

15. 2-methylpropionyl-ACPmalonyl-[acyl-carrier-protein] C-acyltransferase (decarboxylating) (3OAS2M3), EC 2.3.1.41
   2-methylpropionyl-ACP,isobutyryl-ACP + H+ + Malonyl-[acyl-carrier protein] => 4-methyl-3-oxo-pentanoyl-ACP + acyl carrier protein + CO2  (cytoplasm)
   Genes: g.3589.peg.384 and g.3589.peg.786

16. 4-methyl-3-oxo-pentanoyl-ACPNADP+ oxidoreductase (3OAR4M5), EC 1.1.1.100
   4-methyl-3-oxo-pentanoyl-ACP + H+ + NADPH <=> 4-methyl-3-hydroxy-pentanoyl-ACP + NADP+  (cytoplasm)
   Genes: g.3589.peg.2447 or g.3589.peg.1934 or g.3589.peg.383 or g.3589.peg.1180 or g.3589.peg.1737 or g.3589.peg.119 or g.3589.peg.787

17. 3-methylbutanoyl-ACPmalonyl-[acyl-carrier-protein] C-acyltransferase (decarboxylating) (3OAS3M4), EC 2.3.1.41
   3-methylbutanoyl-ACP,isovaleryl-ACP + H+ + Malonyl-[acyl-carrier protein] => 5-methyl-3-oxo-hexanoyl-ACP + acyl carrier protein + CO2  (cytoplasm)
   Genes: g.3589.peg.786 and g.3589.peg.384

18. 5-methyl-3-oxo-hexanoyl-ACPNADP+ oxidoreductase (3OAR5M6), EC 1.1.1.100
   5-methyl-3-oxo-hexanoyl-ACP + H+ + NADPH <=> 5-methyl-3-hydroxy-hexanoyl-ACP + NADP+  (cytoplasm)
   Genes: g.3589.peg.2447 or g.3589.peg.1934 or g.3589.peg.383 or g.3589.peg.1180 or g.3589.peg.1737 or g.3589.peg.787 or g.3589.peg.119

19. 5-methyl-3-hydroxy-hexanoyl-ACP hydro-lyase (3HAD5M6), EC 4.2.1.59
   5-methyl-3-hydroxy-hexanoyl-ACP => 5-methyl-trans-hex-2-enoyl-ACP + H2O  (cytoplasm)

20. 5-methyl-trans-hex-2-enoyl-ACPNAD+ oxidoreductase (A-specific) (EAR5M6x), EC 1.3.1.9
   5-methyl-trans-hex-2-enoyl-ACP + H+ + NADH => 5-methyl-hexanoyl-ACP + NAD+  (cytoplasm)

21. 5-methyl-hexanoyl-ACPmalonyl-[acyl-carrier-protein] C-acyltransferase (decarboxylating) (3OAS5M6), EC 2.3.1.41
   5-methyl-hexanoyl-ACP + H+ + Malonyl-[acyl-carrier protein] => 7-methyl-3-oxo-octanoyl-ACP + acyl carrier protein + CO2  (cytoplasm)
   Genes: g.3589.peg.384 and g.3589.peg.786

22. 7-methyl-3-oxo-octanoyl-ACPNADP+ oxidoreductase (3OAR7M8), EC 1.1.1.100
   7-methyl-3-oxo-octanoyl-ACP + H+ + NADPH <=> 7-methyl-3-hydroxy-octanoyl-ACP + NADP+  (cytoplasm)
   Genes: g.3589.peg.1180 or g.3589.peg.119 or g.3589.peg.787 or g.3589.peg.1737 or g.3589.peg.2447 or g.3589.peg.383 or g.3589.peg.1934

23. 7-methyl-3-hydroxy-octanoyl-ACP hydro-lyase (3HAD7M8), EC 4.2.1.59
   7-methyl-3-hydroxy-octanoyl-ACP => 7-methyl-trans-oct-2-enoyl-ACP + H2O  (cytoplasm)

24. 7-methyl-trans-oct-2-enoyl-ACPNAD+ oxidoreductase (A-specific) (EAR7M8x), EC 1.3.1.9
   7-methyl-trans-oct-2-enoyl-ACP + H+ + NADH => 7-methyl-octanoyl-ACP + NAD+  (cytoplasm)

25. 7-methyl-octanoyl-ACPmalonyl-[acyl-carrier-protein] C-acyltransferase (decarboxylating) (3OAS7M8), EC 2.3.1.41
   7-methyl-octanoyl-ACP + H+ + Malonyl-[acyl-carrier protein] => 9-methyl-3-oxo-decanoyl-ACP + acyl carrier protein + CO2  (cytoplasm)
   Genes: g.3589.peg.384 and g.3589.peg.786

26. 9-methyl-3-oxo-decanoyl-ACPNADP+ oxidoreductase (3OAR9M10), EC 1.1.1.100
   9-methyl-3-oxo-decanoyl-ACP + H+ + NADPH <=> 9-methyl-3-hydroxy-decanoyl-ACP + NADP+  (cytoplasm)
   Genes: g.3589.peg.383 or g.3589.peg.1934 or g.3589.peg.2447 or g.3589.peg.787 or g.3589.peg.119 or g.3589.peg.1737 or g.3589.peg.1180

27. 9-methyl-3-hydroxy-decanoyl-ACP hydro-lyase (3HAD9M10), EC 4.2.1.59
   9-methyl-3-hydroxy-decanoyl-ACP => 9-methyl-trans-dec-2-enoyl-ACP + H2O  (cytoplasm)

28. 9-methyl-trans-dec-2-enoyl-ACPNAD+ oxidoreductase (A-specific) (EAR9M10x), EC 1.3.1.9
   9-methyl-trans-dec-2-enoyl-ACP + H+ + NADH => 9-methyl-decanoyl-ACP + NAD+  (cytoplasm)

29. 9-methyl-decanoyl-ACPmalonyl-[acyl-carrier-protein] C-acyltransferase (decarboxylating) (3OAS9M10), EC 2.3.1.41
   9-methyl-decanoyl-ACP + H+ + Malonyl-[acyl-carrier protein] => 11-methyl-3-oxo-dodecanoyl-ACP + acyl carrier protein + CO2  (cytoplasm)
   Genes: g.3589.peg.786 and g.3589.peg.384

30. 11-methyl-3-oxo-dodecanoyl-ACPNADP+ oxidoreductase (3OAR11M12), EC 1.1.1.100
   11-methyl-3-oxo-dodecanoyl-ACP + H+ + NADPH <=> 11-methyl-3-hydroxy-dodecanoyl-ACP + NADP+  (cytoplasm)
   Genes: g.3589.peg.2447 or g.3589.peg.1934 or g.3589.peg.383 or g.3589.peg.1180 or g.3589.peg.1737 or g.3589.peg.787 or g.3589.peg.119

31. 11-methyl-3-hydroxy-dodecanoyl-ACP hydro-lyase (3HAD11M12), EC 4.2.1.59
   11-methyl-3-hydroxy-dodecanoyl-ACP => 11-methyl-trans-dodec-2-enoyl-ACP + H2O  (cytoplasm)

32. 11-methyl-trans-dodec-2-enoyl-ACPNAD+ oxidoreductase (A-specific) (EAR11M12x), EC 1.3.1.9
   11-methyl-trans-dodec-2-enoyl-ACP + H+ + NADH => 11-methyl-dodecanoyl-ACP + NAD+  (cytoplasm)

33. 11-methyl-dodecanoyl-ACPmalonyl-[acyl-carrier-protein] C-acyltransferase (decarboxylating) (3OAS11M12), EC 2.3.1.41
   11-methyl-dodecanoyl-ACP + H+ + Malonyl-[acyl-carrier protein] => 13-methyl-3-oxo-tetra-decanoyl-ACP + acyl carrier protein + CO2  (cytoplasm)
   Genes: g.3589.peg.786 and g.3589.peg.384

34. 13-methyl-3-oxo-tetra-decanoyl-ACPNADP+ oxidoreductase (3OAR13M14), EC 1.1.1.100
   13-methyl-3-oxo-tetra-decanoyl-ACP + H+ + NADPH <=> 13-methyl-3-hydroxy-tetra-decanoyl-ACP + NADP+  (cytoplasm)
   Genes: g.3589.peg.2447 or g.3589.peg.383 or g.3589.peg.1934 or g.3589.peg.1180 or g.3589.peg.787 or g.3589.peg.119 or g.3589.peg.1737

35. 13-methyl-3-hydroxy-tetra-decanoyl-ACP hydro-lyase (3HAD13M14), EC 4.2.1.59
   13-methyl-3-hydroxy-tetra-decanoyl-ACP => 13-methyl-trans-tetra-dec-2-enoyl-ACP + H2O  (cytoplasm)

36. 13-methyl-trans-tetra-dec-2-enoyl-ACPNAD+ oxidoreductase (A-specific) (EAR13M14x), EC 1.3.1.9
   13-methyl-trans-tetra-dec-2-enoyl-ACP + H+ + NADH => 13-methyl-tetra-decanoyl-ACP + NAD+  (cytoplasm)

37. 13-methyl-tetra-decanoyl-ACPmalonyl-[acyl-carrier-protein] C-acyltransferase (decarboxylating) (3OAS13M14), EC 2.3.1.41
   13-methyl-tetra-decanoyl-ACP + H+ + Malonyl-[acyl-carrier protein] => 15-methyl-3-oxo-hexa-decanoyl-ACP + acyl carrier protein + CO2  (cytoplasm)
   Genes: g.3589.peg.786 and g.3589.peg.384

38. 15-methyl-3-oxo-hexa-decanoyl-ACPNADP+ oxidoreductase (3OAR15M16), EC 1.1.1.100
   15-methyl-3-oxo-hexa-decanoyl-ACP + H+ + NADPH <=> 15-methyl-3-hydroxy-hexa-decanoyl-ACP + NADP+  (cytoplasm)
   Genes: g.3589.peg.2447 or g.3589.peg.383 or g.3589.peg.1934 or g.3589.peg.1180 or g.3589.peg.119 or g.3589.peg.787 or g.3589.peg.1737

39. 15-methyl-3-hydroxy-hexa-decanoyl-ACP hydro-lyase (3HAD15M16), EC 4.2.1.59
   15-methyl-3-hydroxy-hexa-decanoyl-ACP => 15-methyl-trans-hexa-dec-2-enoyl-ACP + H2O  (cytoplasm)

40. 15-methyl-trans-hexa-dec-2-enoyl-ACPNAD+ oxidoreductase (A-specific) (EAR15M16x), EC 1.3.1.9
   15-methyl-trans-hexa-dec-2-enoyl-ACP + H+ + NADH => 15-methyl-hexa-decanoyl-ACP + NAD+  (cytoplasm)

41. 4-methyl-3-oxo-hexanoyl-ACPmalonyl-[acyl-carrier-protein] C-acyltransferase (decarboxylating) (3OAS4M3O6), EC 2.3.1.41
   2-methylbutanoyl-ACP,2-methylbutyryl-ACP + H+ + Malonyl-[acyl-carrier protein] => 4-methyl-3-oxo-hexanoyl-ACP + acyl carrier protein + CO2  (cytoplasm)
   Genes: g.3589.peg.384 and g.3589.peg.786

42. 4-methyl-3-oxo-hexanoyl-ACPNADP+ oxidoreductase (3OAR4M6), EC 1.1.1.100
   4-methyl-3-oxo-hexanoyl-ACP + H+ + NADPH <=> 4-methyl-3-hydroxy-hexanoyl-ACP + NADP+  (cytoplasm)
   Genes: g.3589.peg.787 or g.3589.peg.119 or g.3589.peg.1737 or g.3589.peg.1180 or g.3589.peg.383 or g.3589.peg.1934 or g.3589.peg.2447

43. 4-methyl-3-hydroxy-hexanoyl-ACP hydro-lyase (3HAD4M6), EC 4.2.1.59
   4-methyl-3-hydroxy-hexanoyl-ACP => 4-methyl-trans-hex-2-enoyl-ACP + H2O  (cytoplasm)

44. 4-methyl-trans-hex-2-enoyl-ACPNAD+ oxidoreductase (A-specific) (EAR4M6x), EC 1.3.1.9
   4-methyl-trans-hex-2-enoyl-ACP + H+ + NADH => 4-methyl-hexanoyl-ACP + NAD+  (cytoplasm)

45. 4-methyl-hexanoyl-ACPmalonyl-[acyl-carrier-protein] C-acyltransferase (decarboxylating) (3OAS4M6), EC 2.3.1.41
   4-methyl-hexanoyl-ACP + H+ + Malonyl-[acyl-carrier protein] => 6-methyl-3-oxo-octanoyl-ACP + acyl carrier protein + CO2  (cytoplasm)
   Genes: g.3589.peg.786 and g.3589.peg.384

46. 6-methyl-3-oxo-octanoyl-ACPNADP+ oxidoreductase (3OAR6M8), EC 1.1.1.100
   6-methyl-3-oxo-octanoyl-ACP + H+ + NADPH <=> 6-methyl-3-hydroxy-octanoyl-ACP + NADP+  (cytoplasm)
   Genes: g.3589.peg.1737 or g.3589.peg.119 or g.3589.peg.787 or g.3589.peg.1180 or g.3589.peg.1934 or g.3589.peg.383 or g.3589.peg.2447

47. 6-methyl-3-hydroxy-octanoyl-ACP hydro-lyase (3HAD6M8), EC 4.2.1.59
   6-methyl-3-hydroxy-octanoyl-ACP => 6-methyl-trans-oct-2-enoyl-ACP + H2O  (cytoplasm)

48. 6-methyl-trans-oct-2-enoyl-ACPNAD+ oxidoreductase (A-specific) (EAR6M8x), EC 1.3.1.9
   6-methyl-trans-oct-2-enoyl-ACP + H+ + NADH => 6-methyl-octanoyl-ACP + NAD+  (cytoplasm)

49. 6-methyl-octanoyl-ACPmalonyl-[acyl-carrier-protein] C-acyltransferase (decarboxylating) (3OAS6M8), EC 2.3.1.41
   6-methyl-octanoyl-ACP + H+ + Malonyl-[acyl-carrier protein] => 8-methyl-3-oxo-decanoyl-ACP + acyl carrier protein + CO2  (cytoplasm)
   Genes: g.3589.peg.786 and g.3589.peg.384

50. 8-methyl-3-oxo-decanoyl-ACPNADP+ oxidoreductase (3OAR8M10), EC 1.1.1.100
   8-methyl-3-oxo-decanoyl-ACP + H+ + NADPH <=> 8-methyl-3-hydroxy-decanoyl-ACP + NADP+  (cytoplasm)
   Genes: g.3589.peg.383 or g.3589.peg.1934 or g.3589.peg.2447 or g.3589.peg.787 or g.3589.peg.119 or g.3589.peg.1737 or g.3589.peg.1180

51. 8-methyl-3-hydroxy-decanoyl-ACP hydro-lyase (3HAD8M10), EC 4.2.1.59
   8-methyl-3-hydroxy-decanoyl-ACP => 8-methyl-trans-dec-2-enoyl-ACP + H2O  (cytoplasm)

52. 8-methyl-trans-dec-2-enoyl-ACPNAD+ oxidoreductase (A-specific) (EAR8M10x), EC 1.3.1.9
   8-methyl-trans-dec-2-enoyl-ACP + H+ + NADH => 8-methyl-decanoyl-ACP + NAD+  (cytoplasm)

53. 8-methyl-decanoyl-ACPmalonyl-[acyl-carrier-protein] C-acyltransferase (decarboxylating) (3OAS8M10), EC 2.3.1.41
   8-methyl-decanoyl-ACP + H+ + Malonyl-[acyl-carrier protein] => 10-methyl-3-oxo-dodecanoyl-ACP + acyl carrier protein + CO2  (cytoplasm)
   Genes: g.3589.peg.786 and g.3589.peg.384

54. 10-methyl-3-oxo-dodecanoyl-ACPNADP+ oxidoreductase (3OAR10M12), EC 1.1.1.100
   10-methyl-3-oxo-dodecanoyl-ACP + H+ + NADPH <=> 10-methyl-3-hydroxy-dodecanoyl-ACP + NADP+  (cytoplasm)
   Genes: g.3589.peg.1934 or g.3589.peg.383 or g.3589.peg.2447 or g.3589.peg.1737 or g.3589.peg.119 or g.3589.peg.787 or g.3589.peg.1180

55. 10-methyl-3-hydroxy-dodecanoyl-ACP hydro-lyase (3HAD10M12), EC 4.2.1.59
   10-methyl-3-hydroxy-dodecanoyl-ACP => 10-methyl-trans-dodec-2-enoyl-ACP + H2O  (cytoplasm)

56. 10-methyl-trans-dodec-2-enoyl-ACPNAD+ oxidoreductase (A-specific) (EAR10M12x), EC 1.3.1.9
   10-methyl-trans-dodec-2-enoyl-ACP + H+ + NADH => 10-methyl-dodecanoyl-ACP + NAD+  (cytoplasm)

57. 10-methyl-dodecanoyl-ACPmalonyl-[acyl-carrier-protein] C-acyltransferase (decarboxylating) (3OAS10M12), EC 2.3.1.41
   10-methyl-dodecanoyl-ACP + H+ + Malonyl-[acyl-carrier protein] => 12-methyl-3-oxo-tetra-decanoyl-ACP + acyl carrier protein + CO2  (cytoplasm)
   Genes: g.3589.peg.384 and g.3589.peg.786

58. 12-methyl-3-oxo-tetra-decanoyl-ACPNADP+ oxidoreductase (3OAR12M14), EC 1.1.1.100
   12-methyl-3-oxo-tetra-decanoyl-ACP + H+ + NADPH <=> 12-methyl-3-hydroxy-tetra-decanoyl-ACP + NADP+  (cytoplasm)
   Genes: g.3589.peg.1737 or g.3589.peg.119 or g.3589.peg.787 or g.3589.peg.1180 or g.3589.peg.1934 or g.3589.peg.383 or g.3589.peg.2447

59. 12-methyl-3-hydroxy-tetra-decanoyl-ACP hydro-lyase (3HAD12M14), EC 4.2.1.59
   12-methyl-3-hydroxy-tetra-decanoyl-ACP => 12-methyl-trans-tetra-dec-2-enoyl-ACP + H2O  (cytoplasm)

60. 12-methyl-trans-tetra-dec-2-enoyl-ACPNAD+ oxidoreductase (A-specific) (EAR12M14x), EC 1.3.1.9
   12-methyl-trans-tetra-dec-2-enoyl-ACP + H+ + NADH => 12-methyl-tetra-decanoyl-ACP + NAD+  (cytoplasm)

61. 12-methyl-tetra-decanoyl-ACPmalonyl-[acyl-carrier-protein] C-acyltransferase (decarboxylating) (3OAS12M14), EC 2.3.1.41
   12-methyl-tetra-decanoyl-ACP + H+ + Malonyl-[acyl-carrier protein] => 14-methyl-3-oxo-hexa-decanoyl-ACP + acyl carrier protein + CO2  (cytoplasm)
   Genes: g.3589.peg.786 and g.3589.peg.384

62. 14-methyl-3-oxo-hexa-decanoyl-ACPNADP+ oxidoreductase (3OAR14M16), EC 1.1.1.100
   14-methyl-3-oxo-hexa-decanoyl-ACP + H+ + NADPH <=> 14-methyl-3-hydroxy-hexa-decanoyl-ACP + NADP+  (cytoplasm)
   Genes: g.3589.peg.1934 or g.3589.peg.383 or g.3589.peg.2447 or g.3589.peg.1737 or g.3589.peg.119 or g.3589.peg.787 or g.3589.peg.1180

63. 14-methyl-3-hydroxy-hexa-decanoyl-ACP hydro-lyase (3HAD14M16), EC 4.2.1.59
   14-methyl-3-hydroxy-hexa-decanoyl-ACP => 14-methyl-trans-hexa-dec-2-enoyl-ACP + H2O  (cytoplasm)

64. 14-methyl-trans-hexa-dec-2-enoyl-ACPNAD+ oxidoreductase (A-specific) (EAR14M16x), EC 1.3.1.9
   14-methyl-trans-hexa-dec-2-enoyl-ACP + H+ + NADH => 14-methyl-hexa-decanoyl-ACP + NAD+  (cytoplasm)

65. 4-methyl-pentanoyl-ACPmalonyl-[acyl-carrier-protein] C-acyltransferase (decarboxylating) (3OAS4M5), EC 2.3.1.41
   4-methyl-pentanoyl-ACP + H+ + Malonyl-[acyl-carrier protein] => 6-methyl-3-oxo-heptanoyl-ACP + acyl carrier protein + CO2  (cytoplasm)
   Genes: g.3589.peg.786 and g.3589.peg.384

66. 6-methyl-3-oxo-heptanoyl-ACPNADP+ oxidoreductase (3OAR6M7), EC 1.1.1.100
   6-methyl-3-oxo-heptanoyl-ACP + H+ + NADPH <=> 6-methyl-3-hydroxy-heptanoyl-ACP + NADP+  (cytoplasm)
   Genes: g.3589.peg.1934 or g.3589.peg.383 or g.3589.peg.2447 or g.3589.peg.1737 or g.3589.peg.787 or g.3589.peg.119 or g.3589.peg.1180

67. 3-oxoacyl-[acyl-carrier-protein] synthase (n-C6:0) (3OAS60), EC 2.3.1.41
   Butyryl-ACP (n-C4:0ACP) + H+ + Malonyl-[acyl-carrier protein] => 3-Oxohexanoyl-[acyl-carrier protein] + acyl carrier protein + CO2  (cytoplasm)
   Genes: (g.3589.peg.384 and g.3589.peg.786) or g.3589.peg.1414

68. 3-oxoacyl-[acyl-carrier-protein] reductase (n-C6:0) (3OAR60), EC 1.1.1.100
   3-Oxohexanoyl-[acyl-carrier protein] + H+ + NADPH <=> (R)-3-Hydroxyhexanoyl-[acyl-carrier protein] + NADP+  (cytoplasm)
   Genes: g.3589.peg.383 or g.3589.peg.1934 or g.3589.peg.2447 or g.3589.peg.119 or g.3589.peg.787 or g.3589.peg.1737 or g.3589.peg.1180

69. 6-methyl-heptanoyl-ACPmalonyl-[acyl-carrier-protein] C-acyltransferase (decarboxylating) (3OAS6M7), EC 2.3.1.41
   6-methyl-heptanoyl-ACP + H+ + Malonyl-[acyl-carrier protein] => 8-methyl-3-oxo-nonanoyl-ACP + acyl carrier protein + CO2  (cytoplasm)
   Genes: g.3589.peg.786 and g.3589.peg.384

70. 8-methyl-3-oxo-nonanoyl-ACPNADP+ oxidoreductase (3OAR8M9), EC 1.1.1.100
   8-methyl-3-oxo-nonanoyl-ACP + H+ + NADPH <=> 8-methyl-3-hydroxy-nonanoyl-ACP + NADP+  (cytoplasm)
   Genes: g.3589.peg.787 or g.3589.peg.119 or g.3589.peg.1737 or g.3589.peg.1180 or g.3589.peg.383 or g.3589.peg.1934 or g.3589.peg.2447

71. 3-oxoacyl-[acyl-carrier-protein] synthase (n-C8:0) (3OAS80), EC 2.3.1.41
   H+ + Hexanoyl-ACP (n-C6:0ACP) + Malonyl-[acyl-carrier protein] => 3-Oxooctanoyl-[acyl-carrier protein] + acyl carrier protein + CO2  (cytoplasm)
   Genes: (g.3589.peg.384 and g.3589.peg.786) or g.3589.peg.1414

72. 3-oxoacyl-[acyl-carrier-protein] reductase (n-C8:0) (3OAR80), EC 1.1.1.100
   3-Oxooctanoyl-[acyl-carrier protein] + H+ + NADPH <=> (R)-3-Hydroxyoctanoyl-[acyl-carrier protein] + NADP+  (cytoplasm)
   Genes: g.3589.peg.1737 or g.3589.peg.119 or g.3589.peg.787 or g.3589.peg.1180 or g.3589.peg.1934 or g.3589.peg.383 or g.3589.peg.2447

73. 8-methyl-nonanoyl-ACPmalonyl-[acyl-carrier-protein] C-acyltransferase (decarboxylating) (3OAS8M9), EC 2.3.1.41
   8-methyl-nonanoyl-ACP + H+ + Malonyl-[acyl-carrier protein] => 10-methyl-3-oxo-undecanoyl-ACP + acyl carrier protein + CO2  (cytoplasm)
   Genes: g.3589.peg.384 and g.3589.peg.786

74. 10-methyl-3-oxo-undecanoyl-ACPNADP+ oxidoreductase (3OAR10M11), EC 1.1.1.100
   10-methyl-3-oxo-undecanoyl-ACP + H+ + NADPH <=> 10-methyl-3-hydroxy-undecanoyl-ACP + NADP+  (cytoplasm)
   Genes: g.3589.peg.1934 or g.3589.peg.383 or g.3589.peg.2447 or g.3589.peg.1737 or g.3589.peg.787 or g.3589.peg.119 or g.3589.peg.1180

75. enoyl-[acyl-carrier-protein] reductase (NADH) (n-C12:1) (EAR121x), EC 1.3.1.9
   H+ + NADH + trans-3-cis-5-dodecenoyl-[acyl-carrier protein] => cis-dodec-5-enoyl-[acyl-carrier protein] (n-C12:1) + NAD+  (cytoplasm)

76. 3-hydroxyacyl-CoA dehydratase (3-hydroxyisobutyryl-CoA) (ECOAH12), EC 4.2.1.17
   2-Methylprop-2-enoyl-CoA + H2O => (S)-3-Hydroxyisobutyryl-CoA  (cytoplasm)
   Genes: g.3589.peg.277

77. 3-hydroxyacyl-CoA ((R)-3-hydroxybutanoyl-CoA) (ECOAH1R), EC 4.2.1.55
   (R)-3-hydroxybutanoyl-CoA(4-) <=> crotonoyl-CoA(4-) + H2O  (cytoplasm)
   Genes: g.3589.peg.607

78. 3-hydroxyacyl-CoA dehydratase (3-hydroxybutanoyl-CoA) (ECOAH1), EC 4.2.1.17
   (S)-3-hydroxybutanoyl-CoA(4-) <=> crotonoyl-CoA(4-) + H2O  (cytoplasm)
   Genes: g.3589.peg.277

79. 2-Methylprop-2-enoyl-CoA (2-Methylbut-2-enoyl-CoA) (ECOAH9), EC 4.2.1.17
   2-methylcrotonoyl-CoA(4-) + H2O <=> (2S,3S)-3-hydroxy-2-methylbutanoyl-CoA(4-)  (cytoplasm)
   Genes: g.3589.peg.277

80. 3-hydroxyacyl-CoA dehydrogenase (2-Methylacetoacetyl-CoA) (HACD9), EC 1.1.1.35
   (2S,3S)-3-hydroxy-2-methylbutanoyl-CoA(4-) + NAD+ <=> 2-methylacetoacetyl-CoA(4-) + H+ + NADH  (cytoplasm)
   Genes: ((g.3589.peg.1811 or g.3589.peg.675) and unknown gene) or g.3589.peg.675 or g.3589.peg.1811

81. fatty-acid--CoA ligase (tetradecanoate) (FACOAL140)
   ATP + CoA + tetradecanoate (n-C14:0) <=> AMP + Diphosphate + Tetradecanoyl-CoA (n-C14:0CoA)  (cytoplasm)
   Genes: g.3589.peg.2169 or g.3589.peg.1575 or g.3589.peg.2372 or g.3589.peg.2012 or g.3589.peg.2494 or g.3589.peg.103

82. C160 Fatty Acid Activation (FACOAL160i), EC 6.2.1.3
   ATP + CoA + Hexadecanoate (n-C16:0) => AMP + Palmitoyl-CoA (n-C16:0CoA) + Diphosphate  (cytoplasm)
   Genes: g.3589.peg.2012 or g.3589.peg.2494 or g.3589.peg.2372 or g.3589.peg.103 or g.3589.peg.2169 or g.3589.peg.1575

83. Fatty-Acid- Coenzyme A Ligase (Hexadecenoate) (FACOAL161)
   ATP + CoA + Hexadecenoate (n-C16:1) <=> AMP + Hexadecenoyl-CoA (n-C16:1CoA) + Diphosphate  (cytoplasm)
   Genes: g.3589.peg.103 or g.3589.peg.2372 or g.3589.peg.2012 or g.3589.peg.2494 or g.3589.peg.1575 or g.3589.peg.2169

84. C180 Fatty Acid Activation (FACOAL180i), EC 6.2.1.3
   ATP + CoA + octadecanoate (n-C18:0) => AMP + Diphosphate + Stearoyl-CoA (n-C18:0CoA)  (cytoplasm)
   Genes: g.3589.peg.103 or g.3589.peg.2012 or g.3589.peg.2494 or g.3589.peg.2372 or g.3589.peg.1575 or g.3589.peg.2169

85. C181 Fatty Acid Activation (FACOAL181i), EC 6.2.1.3
   ATP + CoA + octadecenoate (n-C18:1) => AMP + Octadecenoyl-CoA (n-C18:1CoA) + Diphosphate  (cytoplasm)
   Genes: g.3589.peg.1575 or g.3589.peg.2169 or g.3589.peg.103 or g.3589.peg.2012 or g.3589.peg.2372 or g.3589.peg.2494

86. fatty-acid--CoA ligase (ANTEISO15) (FACOALAI15), EC 6.2.1.3
   ATP + CoA + Fatty acid (Anteiso-C15:0) <=> fa4coa,Anteiso-C15:0 CoA Anteisopentadecanoyl-CoA + AMP + Diphosphate  (cytoplasm)
   Genes: g.3589.peg.2169 or g.3589.peg.1575 or g.3589.peg.2012 or g.3589.peg.2494 or g.3589.peg.2372 or g.3589.peg.103

87. fatty-acid--CoA ligase (ANTEISO17) (FACOALAI17), EC 6.2.1.3
   ATP + CoA + Fatty acid (Anteiso-C17:0) <=> fa12coa,Anteiso-C17:0 CoA Anteisoheptadecanoyl-CoA + AMP + Diphosphate  (cytoplasm)
   Genes: g.3589.peg.103 or g.3589.peg.2372 or g.3589.peg.2012 or g.3589.peg.2494 or g.3589.peg.1575 or g.3589.peg.2169

88. fatty-acid--CoA ligase (ISO14) (FACOALI14), EC 6.2.1.3
   ATP + CoA + Fatty acid (Iso-C14:0) <=> AMP + fa1coa,Iso-C14:0 CoA Isotetradecanoyl-CoA + Diphosphate  (cytoplasm)
   Genes: g.3589.peg.103 or g.3589.peg.2494 or g.3589.peg.2012 or g.3589.peg.2372 or g.3589.peg.1575 or g.3589.peg.2169

89. fatty-acid--CoA ligase (ISO15) (FACOALI15), EC 6.2.1.3
   ATP + CoA + Fatty acid (Iso-C15:0) <=> AMP + fa3coa,Iso-C15:0 CoA Isopentadecanoyl-CoA + Diphosphate  (cytoplasm)
   Genes: g.3589.peg.2169 or g.3589.peg.1575 or g.3589.peg.2494 or g.3589.peg.2012 or g.3589.peg.2372 or g.3589.peg.103

90. fatty-acid--CoA ligase (ISO16) (FACOALI16), EC 6.2.1.3
   ATP + CoA + Fatty acid (iso-C16:0) <=> AMP + fa6coa,Iso-C16:0 CoA Isohexadecanoyl-CoA + Diphosphate  (cytoplasm)
   Genes: g.3589.peg.1575 or g.3589.peg.2169 or g.3589.peg.103 or g.3589.peg.2012 or g.3589.peg.2494 or g.3589.peg.2372

91. fatty-acid--CoA ligase (ISO17) (FACOALI17), EC 6.2.1.3
   ATP + CoA + Fatty acid (Iso-C17:0) <=> AMP + fa11coa, Iso-C17:0 CoA Isoheptadecanoyl-CoA + Diphosphate  (cytoplasm)
   Genes: g.3589.peg.1575 or g.3589.peg.2169 or g.3589.peg.103 or g.3589.peg.2012 or g.3589.peg.2372 or g.3589.peg.2494

92. 3-hydroxyacyl-CoA dehydrogenase (acetoacetyl-CoA) (HACD1), EC 1.1.1.35
   Acetoacetyl-CoA + H+ + NADH <=> (S)-3-hydroxybutanoyl-CoA(4-) + NAD+  (cytoplasm)
   Genes: ((g.3589.peg.1811 or g.3589.peg.675) and unknown gene) or g.3589.peg.675 or g.3589.peg.1811

93. 3-hydroxyacyl-CoA dehydrogenase (3-oxohexanoyl-CoA) (HACD2), EC 1.1.1.35
   3-Oxohexanoyl-CoA + H+ + NADH <=> (S)-3-Hydroxyhexanoyl-CoA + NAD+  (cytoplasm)
   Genes: ((g.3589.peg.675 or g.3589.peg.1811) and unknown gene) or g.3589.peg.1811 or g.3589.peg.675

94. 3-hydroxyacyl-CoA dehydrogenase (3-oxooctanoyl-CoA) (HACD3), EC 1.1.1.35
   3-Oxooctanoyl-CoA + H+ + NADH <=> (S)-3-Hydroxyoctanoyl-CoA + NAD+  (cytoplasm)
   Genes: (unknown gene and (g.3589.peg.675 or g.3589.peg.1811)) or g.3589.peg.1811 or g.3589.peg.675

95. 3-hydroxyacyl-CoA dehydratase (3-hydroxyoctanoyl-CoA) (ECOAH3), EC 4.2.1.17
   (S)-3-Hydroxyoctanoyl-CoA <=> H2O + trans-Oct-2-enoyl-CoA  (cytoplasm)
   Genes: g.3589.peg.277

96. 3-hydroxyacyl-CoA dehydrogenase (3-oxodecanoyl-CoA) (HACD4), EC 1.1.1.35
   3-Oxodecanoyl-CoA + H+ + NADH <=> (S)-3-Hydroxydecanoyl-CoA + NAD+  (cytoplasm)
   Genes: (unknown gene and (g.3589.peg.1811 or g.3589.peg.675)) or g.3589.peg.675 or g.3589.peg.1811

97. 3-hydroxyacyl-CoA dehydratase (3-hydroxydecanoyl-CoA) (ECOAH4), EC 4.2.1.17
   (S)-3-Hydroxydecanoyl-CoA <=> trans-Dec-2-enoyl-CoA + H2O  (cytoplasm)
   Genes: g.3589.peg.277

98. 3-hydroxyacyl-CoA dehydrogenase (3-oxododecanoyl-CoA) (HACD5), EC 1.1.1.35
   3-Oxododecanoyl-CoA + H+ + NADH <=> (S)-3-Hydroxydodecanoyl-CoA + NAD+  (cytoplasm)
   Genes: ((g.3589.peg.675 or g.3589.peg.1811) and unknown gene) or g.3589.peg.1811 or g.3589.peg.675

99. 3-hydroxyacyl-CoA dehydratase (3-hydroxydodecanoyl-CoA) (ECOAH5), EC 4.2.1.17
   (S)-3-Hydroxydodecanoyl-CoA <=> trans-Dodec-2-enoyl-CoA + H2O  (cytoplasm)
   Genes: g.3589.peg.277

100. 3-hydroxyacyl-CoA dehydrogenase (3-oxotetradecanoyl-CoA) (HACD6), EC 1.1.1.35
   3-Oxotetradecanoyl-CoA + H+ + NADH <=> (S)-3-Hydroxytetradecanoyl-CoA + NAD+  (cytoplasm)
   Genes: ((g.3589.peg.675 or g.3589.peg.1811) and unknown gene) or g.3589.peg.675 or g.3589.peg.1811

101. 3-hydroxyacyl-CoA dehydratase (3-hydroxytetradecanoyl-CoA) (ECOAH6), EC 4.2.1.17
   (S)-3-Hydroxytetradecanoyl-CoA <=> H2O + trans-Tetradec-2-enoyl-CoA  (cytoplasm)
   Genes: g.3589.peg.277

102. 3-hydroxyacyl-CoA dehydrogenase (3-oxohexadecanoyl-CoA) (HACD7), EC 1.1.1.35
   3-oxopalmitoyl-CoA(4-) + H+ + NADH <=> (S)-3-Hydroxyhexadecanoyl-CoA + NAD+  (cytoplasm)
   Genes: (unknown gene and (g.3589.peg.675 or g.3589.peg.1811)) or g.3589.peg.1811 or g.3589.peg.675

103. 3-hydroxyacyl-CoA dehydratase (3-hydroxyhexadecanoyl-CoA) (ECOAH7), EC 4.2.1.17
   (S)-3-Hydroxyhexadecanoyl-CoA <=> H2O + trans-Hexadec-2-enoyl-CoA  (cytoplasm)
   Genes: g.3589.peg.277

104. 3-hydroxyadipyl-CoA dehydrogenase (NADH) (HADPCOADH3), EC 1.1.1.35
   (3S)-3-Hydroxyadipyl-CoA + NAD+ => H+ + NADH + 3-Oxoadipyl-CoA  (cytoplasm)
   Genes: (unknown gene and (g.3589.peg.1811 or g.3589.peg.675)) or g.3589.peg.1811 or g.3589.peg.675

105. beta-ketoacyl-ACP synthase (KAS14), EC 2.3.1.41
   Acetyl-ACP + H+ + Malonyl-[acyl-carrier protein] => acyl carrier protein + Acetoacetyl-ACP + CO2  (cytoplasm)
   Genes: (g.3589.peg.786 and g.3589.peg.384) or g.3589.peg.1414

106. 3-oxoacyl-[acyl-carrier-protein] reductase (n-C4:0) (3OAR40), EC 1.1.1.100
   Acetoacetyl-ACP + H+ + NADPH <=> (3R)-3-Hydroxyacyl-[acyl-carrier protein] + NADP+  (cytoplasm)
   Genes: g.3589.peg.1737 or g.3589.peg.787 or g.3589.peg.119 or g.3589.peg.1180 or g.3589.peg.1934 or g.3589.peg.383 or g.3589.peg.2447